L-phenylalanine degradation in Glaciimonas immobilis

Class: Amino-acid degradation. Proteins placed by automatic annotation (unreviewed entries).

Sub-pathway: acetoacetate and fumarate from L-phenylalanine
Step 1 of 6: phenylalanine 4-monooxygenase (EC 1.14.16.1). Genes: HNR39_004241 (A0A840RUU3)
  (6R)-L-erythro-5,6,7,8-tetrahydrobiopterin + L-phenylalanine + O2 = (4aS,6R)-4a-hydroxy-L-erythro-5,6,7,8-tetrahydrobiopterin + L-tyrosine [RHEA:20273]
Step 4 of 6: homogentisate 1,2-dioxygenase (EC 1.13.11.5). Genes: hmgA (HNR39_003943, A0A840S0A3)
  homogentisate + O2 = 4-maleylacetoacetate + H(+) [RHEA:15449]

Not placed at a step:
Other members. Genes: HNR39_003944 (A0A840S019)
